Lipoprotein biosynthesis (signal peptide cleavage) in Pelistega ratti

Class: Protein modification. Proteins placed by automatic annotation (unreviewed entries).

Other members. Genes: lspA (F9B74_08590, A0A6L9Y9K5)
